Organism: Nonomuraea turkmeniaca. Proteins placed by automatic annotation (unreviewed entries).

Member: glucose-1-phosphate adenylyltransferase (EC 2.7.7.27). Genes: glgC (ETD86_10050, A0A5S4FRZ0)
  alpha-D-glucose 1-phosphate + ATP + H(+) = ADP-alpha-D-glucose + diphosphate [RHEA:12120]
Member: maltokinase (EC 2.7.1.175). Genes: ETD86_22555 (A0A5S4FFI3)
  D-maltose + ATP = alpha-maltose 1-phosphate + ADP + H(+) [RHEA:31915]
Other members. Genes: glgB (ETD86_24470, A0A5S4FDY9)

Pathway: glycogen biosynthesis (glycan biosynthesis) in Nonomuraea turkmeniaca.
